A KEGG organism pathway
Organism: Populus nigra (Lombardy poplar) (Eukaryotes > Plants > Eudicots > Willow family)
Genes are placed on KEGG's reference pathway by orthology. The organism may not use every step.

Reaction sequence 1 (genes listed for only part of it)
Step 1: Pyruvate => (R)-2-Methylmalate. Reaction R07399. No gene is listed for this step.
Step 2: (R)-2-Methylmalate <=> 2-Methylmaleate. (R)-2-Methylmalate <=> 2-Methylmaleate + H2O (R03896, EC 4.2.1.35). Catalysed by 3-isopropylmalate/(R)-2-methylmalate dehydratase large subunit: 133697436; 3-isopropylmalate/(R)-2-methylmalate dehydratase small subunit: 133701827.
Step 3: 2-Methylmaleate <=> D-erythro-3-Methylmalate. 2-Methylmaleate + H2O <=> D-erythro-3-Methylmalate (R03898, EC 4.2.1.35). Catalysed by 3-isopropylmalate/(R)-2-methylmalate dehydratase large subunit: 133697436; 3-isopropylmalate/(R)-2-methylmalate dehydratase small subunit: 133701827.
Step 4: D-erythro-3-Methylmalate <=> 2-Oxobutanoate. 2-Oxobutanoate + CO2 + NADH + H+ <=> D-erythro-3-Methylmalate + NAD+ (R00994, EC 1.1.1.85). Catalysed by 3-isopropylmalate dehydrogenase: 133671332.

Further reactions
  Pyruvate => (S)-2-Acetolactate. (S)-2-Acetolactate + CO2 <=> 2 Pyruvate (R00226, EC 2.2.1.6). Catalysed by acetolactate synthase I/II/III large subunit: 133675280, 133678613; acetolactate synthase I/III small subunit: 133673152, 133704348.

This pathway is C5-Branched dibasic acid metabolism - Populus nigra (Lombardy poplar).
KEGG pathway pnz00660
Class: Metabolism > Carbohydrate metabolism
